One subsystem of EMBL GEMs Borrelia coriaceae Co53, a genome-scale metabolic model of Borrelia coriaceae Co53: 30 reactions and 3 genes.
The model file names no subsystems; reactions are grouped by the subsystem or pathway that their identifiers have in BiGG, VMH, KEGG or MetaCyc, so a group may be only a fragment of its pathway.

reaction | equation | compartment | EC | gene rule | PMID
Acetyl-CoA C-acetyltransferase | 2 Acetyl-CoA ⇌ Acetoacetyl-CoA + Coenzyme A | cytosol | 2.3.1.9 | WP_025407792.1 | -
3-hydroxyacyl-CoA dehydrogenase (acetoacetyl-CoA) | Acetoacetyl-CoA + H+ + Nicotinamide adenine dinucleotide - reduced ⇌ (S)-3-Hydroxybutanoyl-CoA + Nicotinamide adenine dinucleotide | cytosol | 1.1.1.35 | - | -
3-hydroxyacyl-CoA dehydrogenase (acetoacetyl-CoA) | (S)-3-Hydroxybutanoyl-CoA + Nicotinamide adenine dinucleotide → Acetoacetyl-CoA + H+ + Nicotinamide adenine dinucleotide - reduced | cytosol | 1.1.1.35 | WP_025408264.1 | -
Acetyl-CoA C-acyltransferase (butanoyl-CoA) (r) | Acetyl-CoA + Butanoyl-CoA ⇌ 3-Oxohexanoyl-CoA + Coenzyme A | cytosol | 2.3.1.9 | WP_025407792.1 | -
3-hydroxyacyl-CoA dehydrogenase (3-oxohexanoyl-CoA) | 3-Oxohexanoyl-CoA + H+ + Nicotinamide adenine dinucleotide - reduced ⇌ (S)-3-Hydroxyhexanoyl-CoA + Nicotinamide adenine dinucleotide | cytosol | 1.1.1.35 | - | -
3-hydroxyacyl-CoA dehydratase (3-hydroxyhexanoyl-CoA) | (S)-3-Hydroxyhexanoyl-CoA ⇌ H2O + Trans-Hex-2-enoyl-CoA | cytosol | 4.2.1.74 | - | -
Acyl-CoA dehydrogenase (hexanoyl-CoA) | Flavin adenine dinucleotide oxidized + Hexanoyl-CoA (n-C6:0CoA) ⇌ Flavin adenine dinucleotide reduced + Trans-Hex-2-enoyl-CoA | cytosol | 1.3.99.3 | - | -
3-hydroxyacyl-CoA dehydrogenase (3-oxohexanoyl-CoA) | (S)-3-Hydroxyhexanoyl-CoA + Nicotinamide adenine dinucleotide → 3-Oxohexanoyl-CoA + H+ + Nicotinamide adenine dinucleotide - reduced | cytosol | 1.1.1.35 | WP_025408264.1 | -
Acetyl-CoA carboxylase | Acetyl-CoA + ATP + Bicarbonate → ADP + H+ + Malonyl-CoA + Phosphate | cytosol | 6.4.1.2 | - | -
Malonyl-CoA-ACP transacylase | Acyl carrier protein + Malonyl-CoA ⇌ Coenzyme A + Malonyl-[acyl-carrier protein] | cytosol | 2.3.1.86 | - | -
Acyl-CoA dehydrogenase (tetradecanoyl-CoA) | Flavin adenine dinucleotide oxidized + Tetradecanoyl-CoA (n-C14:0CoA) ⇌ Flavin adenine dinucleotide reduced + Trans-Tetradec-2-enoyl-CoA | cytosol | 1.3.99.3 | - | -
3-cis-2-trans-enoyl-CoA isomerase | Tetradecenoyl-CoA (n-C14:1CoA) ⇌ Trans-Tetradec-2-enoyl-CoA | cytosol | 5.3.3.8 | WP_025408264.1 | -
Acyl-CoA dehydrogenase (hexadecanoyl-CoA) | Flavin adenine dinucleotide oxidized + Palmitoyl-CoA (n-C16:0CoA) ⇌ Flavin adenine dinucleotide reduced + Trans-Hexadec-2-enoyl-CoA | cytosol | 1.3.99.3 | - | -
3-cis-2-trans-enoyl-CoA isomerase | Hexadecenoyl-CoA (n-C16:1CoA) ⇌ Trans-Hexadec-2-enoyl-CoA | cytosol | 5.3.3.8 | WP_025408264.1 | -
Acyl-CoA dehydrogenase (octadecanoyl-CoA) | Flavin adenine dinucleotide oxidized + Stearoyl-CoA (n-C18:0CoA) ⇌ Flavin adenine dinucleotide reduced + Trans-Octadec-2-enoyl-CoA | cytosol | - | - | -
3-cis-2-trans-enoyl-CoA isomerase | Octadecenoyl-CoA (n-C18:1CoA) ⇌ Trans-Octadec-2-enoyl-CoA | cytosol | 5.3.3.8 | WP_025408264.1 | -
CDP-Diacylglycerol pyrophostatase (Ecoli) | H2O + 0.02 CDPdiacylglycerol (E coli) → CMP + 2 H+ + 0.02 Phosphatidate (E.coli) | cytosol | - | - | -
CDP-Diacylglycerol synthetase (Ecoli) | CTP + H+ + 0.02 Phosphatidate (E.coli) ⇌ Diphosphate + 0.02 CDPdiacylglycerol (E coli) | cytosol | - | WP_025407802.1 | -
3-hydroxyacyl-CoA dehydrogenase (3-oxooctanoyl-CoA) | 3-Oxooctanoyl-CoA + H+ + Nicotinamide adenine dinucleotide - reduced ⇌ (S)-3-Hydroxyoctanoyl-CoA + Nicotinamide adenine dinucleotide | cytosol | 1.1.1.35 | - | -
3-hydroxyacyl-CoA dehydrogenase (3-oxooctanoyl-CoA) | (S)-3-Hydroxyoctanoyl-CoA + Nicotinamide adenine dinucleotide → 3-Oxooctanoyl-CoA + H+ + Nicotinamide adenine dinucleotide - reduced | cytosol | 1.1.1.35 | WP_025408264.1 | -
3-hydroxyacyl-CoA dehydrogenase (3-oxodecanoyl-CoA) | 3-Oxodecanoyl-CoA + H+ + Nicotinamide adenine dinucleotide - reduced ⇌ (S)-3-Hydroxydecanoyl-CoA + Nicotinamide adenine dinucleotide | cytosol | 1.1.1.35 | - | -
3-hydroxyacyl-CoA dehydrogenase (3-oxodecanoyl-CoA) | (S)-3-Hydroxydecanoyl-CoA + Nicotinamide adenine dinucleotide → 3-Oxodecanoyl-CoA + H+ + Nicotinamide adenine dinucleotide - reduced | cytosol | 1.1.1.35 | WP_025408264.1 | -
3-hydroxyacyl-CoA dehydrogenase (3-oxododecanoyl-CoA) | 3-Oxododecanoyl-CoA + H+ + Nicotinamide adenine dinucleotide - reduced ⇌ (S)-3-Hydroxydodecanoyl-CoA + Nicotinamide adenine dinucleotide | cytosol | 1.1.1.35 | - | -
3-hydroxyacyl-CoA dehydrogenase (3-oxododecanoyl-CoA) | (S)-3-Hydroxydodecanoyl-CoA + Nicotinamide adenine dinucleotide → 3-Oxododecanoyl-CoA + H+ + Nicotinamide adenine dinucleotide - reduced | cytosol | 1.1.1.35 | WP_025408264.1 | -
3-hydroxyacyl-CoA dehydrogenase (3-oxotetradecanoyl-CoA) | 3-Oxotetradecanoyl-CoA + H+ + Nicotinamide adenine dinucleotide - reduced ⇌ (S)-3-Hydroxytetradecanoyl-CoA + Nicotinamide adenine dinucleotide | cytosol | 1.1.1.35 | - | -
3-hydroxyacyl-CoA dehydrogenase (3-oxotetradecanoyl-CoA) | (S)-3-Hydroxytetradecanoyl-CoA + Nicotinamide adenine dinucleotide → 3-Oxotetradecanoyl-CoA + H+ + Nicotinamide adenine dinucleotide - reduced | cytosol | 1.1.1.35 | WP_025408264.1 | -
3-hydroxyacyl-CoA dehydrogenase (3-oxohexadecanoyl-CoA) | 3-Oxohexadecanoyl-CoA + H+ + Nicotinamide adenine dinucleotide - reduced ⇌ (S)-3-Hydroxyhexadecanoyl-CoA + Nicotinamide adenine dinucleotide | cytosol | 1.1.1.35 | - | -
3-hydroxyacyl-CoA dehydrogenase (3-oxohexadecanoyl-CoA) | (S)-3-Hydroxyhexadecanoyl-CoA + Nicotinamide adenine dinucleotide → 3-Oxohexadecanoyl-CoA + H+ + Nicotinamide adenine dinucleotide - reduced | cytosol | 1.1.1.35 | WP_025408264.1 | -
3-hydroxyacyl-CoA dehydrogenase (3-oxooctadecanoyl-CoA), peroxisomal | 3-Oxooctadecanoyl-CoA + H+ + Nicotinamide adenine dinucleotide - reduced ⇌ (S)-3-Hydroxyoctadecanoyl-CoA + Nicotinamide adenine dinucleotide | cytosol | 1.1.1.35 | - | -
3-hydroxyacyl-CoA dehydrogenase (3-oxooctadecanoyl-CoA) | (S)-3-Hydroxyoctadecanoyl-CoA + Nicotinamide adenine dinucleotide → 3-Oxooctadecanoyl-CoA + H+ + Nicotinamide adenine dinucleotide - reduced | cytosol | 1.1.1.35 | WP_025408264.1 | -

Subsystem: Membrane Lipid Metabolism